Phospholipid metabolism in Macrococcus lamae

Class: Lipid metabolism. Proteins placed by automatic annotation (unreviewed entries).

Member: acyl phosphate:glycerol-3-phosphate acyltransferase (EC 2.3.1.275). Genes: plsY (ERX29_09705, A0A4V3BEQ5)
  an acyl phosphate + sn-glycerol 3-phosphate = a 1-acyl-sn-glycero-3-phosphate + phosphate [RHEA:34075]
Member: phosphate acyltransferase (EC 2.3.1.274). Genes: plsX (ERX29_09550, A0A4R6BSJ9)
  a fatty acyl-[ACP] + phosphate = an acyl phosphate + holo-[ACP] [RHEA:42292]
